Urea degradation in Rugamonas aquatica

Class: Nitrogen metabolism. Proteins placed by automatic annotation (unreviewed entries).

Sub-pathway: CO(2) and NH(3) from urea (urease route)
Step 1 of 1: urease (EC 3.5.1.5). Genes: ureC (GEV02_13945, A0A6A7N2N0), ureB (GEV02_13940, A0A6A7N2R7), ureA (GEV02_13935, A0A6A7N2V0)
  urea + 2 H2O + H(+) = hydrogencarbonate + 2 NH4(+) [RHEA:20557]
